# Galactose metabolism - Proteus appendicitidis
KEGG pathway papp00052
Organism: Proteus appendicitidis (Prokaryotes > Bacteria > Enterobacteria > Proteus)
Genes are placed on KEGG's reference pathway by orthology. The organism may not use every step.
Only part of this genome's gene assignments is listed here.
Class: Metabolism > Carbohydrate metabolism

## Galactose degradation, Leloir pathway, galactose => alpha-D-glucose-1P (module M00632, complete in this genome)
Step 1: D-Galactose <=> alpha-D-Galactose (R10619, EC 5.1.3.3). Catalysed by aldose 1-epimerase: galM (QQS39_13445).
Step 2: alpha-D-Galactose => alpha-D-Galactose 1-phosphate. ATP + alpha-D-Galactose <=> ADP + alpha-D-Galactose 1-phosphate (R01092, EC 2.7.1.6). Catalysed by galactokinase: galK (QQS39_13450).
Step 3: alpha-D-Galactose 1-phosphate + UDP-glucose <=> UDP-alpha-D-galactose + D-Glucose 1-phosphate. Reaction R00955.
Step 4: UDP-alpha-D-galactose <=> UDP-glucose. UDP-glucose <=> UDP-alpha-D-galactose (R00291, EC 5.1.3.2). Catalysed by UDP-glucose 4-epimerase: galE (QQS39_13460).

## Further reactions
D-Tagatose 6-phosphate <=> D-Tagatose 1,6-bisphosphate. D-Tagatose 6-phosphate + ATP <=> D-Tagatose 1,6-bisphosphate + ADP (R03236, EC 2.7.1.11). Catalysed by 6-phosphofructokinase 1: pfkA (QQS39_00520).
D-Tagatose 1,6-bisphosphate <=> Glycerone phosphate + D-Glyceraldehyde 3-phosphate (R01069, EC 4.1.2.40). Catalysed by D-tagatose-1,6-bisphosphate aldolase subunit GatZ/KbaZ: kbaZ (QQS39_14155).
D-Tagatose 6-phosphate <=> D-Tagatose 1,6-bisphosphate. CTP + D-Tagatose 6-phosphate <=> CDP + D-Tagatose 1,6-bisphosphate (R03237, EC 2.7.1.11). Catalysed by 6-phosphofructokinase 1: pfkA.
D-Tagatose 6-phosphate <=> D-Tagatose 1,6-bisphosphate. UTP + D-Tagatose 6-phosphate <=> UDP + D-Tagatose 1,6-bisphosphate (R03238, EC 2.7.1.11). Catalysed by 6-phosphofructokinase 1: pfkA.
D-Tagatose 6-phosphate <=> D-Tagatose 1,6-bisphosphate. ITP + D-Tagatose 6-phosphate <=> IDP + D-Tagatose 1,6-bisphosphate (R03239, EC 2.7.1.11). Catalysed by 6-phosphofructokinase 1: pfkA.
D-Glucose 1-phosphate <=> UDP-glucose. UTP + D-Glucose 1-phosphate <=> Diphosphate + UDP-glucose (R00289, EC 2.7.7.9). Catalysed by UTP--glucose-1-phosphate uridylyltransferase: galU (QQS39_10670), galU (QQS39_18500).
D-Glucose 1-phosphate <=> alpha-D-Glucose 6-phosphate (R00959, EC 5.4.2.2). Catalysed by phosphoglucomutase: pgm (QQS39_05410).
N-Acetyl-D-galactosamine => N-Acetyl-D-galactosamine 6-phosphate. N-Acetyl-D-galactosamine + Protein N(pi)-phospho-L-histidine <=> N-Acetyl-D-galactosamine 6-phosphate + Protein histidine (R08366, EC 2.7.1.-). Catalysed by N-acetylgalactosamine PTS system EIIA component: agaF (QQS39_14130); N-acetylgalactosamine PTS system EIIB component: agaV (QQS39_14145); N-acetylgalactosamine PTS system EIIC component: agaW (QQS39_14140).
N-Acetyl-D-galactosamine 6-phosphate => D-Galactosamine 6-phosphate. N-Acetyl-D-galactosamine 6-phosphate + H2O <=> D-Galactosamine 6-phosphate + Acetate (R05168, EC 3.5.1.-). Catalysed by N-acetylgalactosamine-6-phosphate deacetylase: nagA (QQS39_14125).
D-Galactosamine => D-Galactosamine 6-phosphate. D-Galactosamine + Protein N(pi)-phospho-L-histidine <=> D-Galactosamine 6-phosphate + Protein histidine (R08367, EC 2.7.1.-). Catalysed by N-acetylgalactosamine PTS system EIIA component: agaF.

## Modules complete in this genome
Galactose degradation, Leloir pathway, galactose => alpha-D-glucose-1P (M00632)
UDP-Gal biosynthesis, Gal => UDP-Gal (M00554)
